PHAs Metabolism in Pseudomonas pachastrellae JCM 12285
Subsystem of EMBL GEMs Pseudomonas pachastrellae JCM 12285, a genome-scale metabolic model of Pseudomonas pachastrellae JCM 12285. It holds 24 reactions and 5 genes.
The model file names no subsystems; reactions are grouped by the subsystem or pathway that their identifiers have in BiGG, VMH, KEGG or MetaCyc, so a group may be only a fragment of its pathway.

- (R)-3-Hydroxydecanoyl-[acyl-carrier protein] + Coenzyme A <-> Acyl carrier protein + (R)-Hydroxydecanoyl-CoA in the cytosol. 3 Hydroxyacyl ACPCoA Transacylase, encoded by BM116_RS06720.
- (R)-3-Hydroxydodecanoyl-[acyl-carrier protein] + Coenzyme A <-> Acyl carrier protein + (R)-3-Hydroxydodecanoyl-CoA in the cytosol. 3 Hydroxyacyl ACPCoA Transacylase, encoded by BM116_RS06720.
- (R)-3-Hydroxytetradecanoyl-[acyl-carrier protein] + Coenzyme A <-> Acyl carrier protein + (R)-3-hydroxytetradecanoyl-coa in the cytosol. 3 Hydroxyacyl ACPCoA Transacylase, encoded by BM116_RS06720.
- (R)-3-Hydroxyhexanoyl-[acyl-carrier protein] + Coenzyme A <-> Acyl carrier protein + (R)-Hydroxyhexanoyl-CoA in the cytosol. 3 Hydroxyacyl ACPCoA Transacylase, encoded by BM116_RS06720.
- (R)-3-Hydroxyoctanoyl-[acyl-carrier protein] + Coenzyme A <-> Acyl carrier protein + (R)-Hydroxyoctanoyl-CoA in the cytosol. 3 Hydroxyacyl ACPCoA Transacylase, encoded by BM116_RS06720.
- (R)-Hydroxyoctanoyl-CoA + Medium-chain length Polyhydroxyalkanoate growing. -> Coenzyme A + C8:0-Medium-chain length Polyhydroxyalkanoate. in the cytosol. PHAPC80, encoded by phaC or BM116_RS12230.
- Coenzyme A + C8:0-Medium-chain length Polyhydroxyalkanoate. -> (R)-Hydroxyoctanoyl-CoA + Medium-chain length Polyhydroxyalkanoate growing. in the cytosol. DPHAPC80, encoded by phaZ.
- 3-Oxooctanoyl-CoA + H+ + Nicotinamide adenine dinucleotide phosphate - reduced <-> Nicotinamide adenine dinucleotide phosphate + (R)-Hydroxyoctanoyl-CoA in the cytosol. 3R  3 Hydroxyacyl CoANADP oxidoreductase (EC 1.1.1.36), encoded by fabG.
- (R)-Hydroxydecanoyl-CoA + Medium-chain length Polyhydroxyalkanoate growing. -> Coenzyme A + C10:0-Medium-chain length Polyhydroxyalkanoate. in the cytosol. PHAPC100, encoded by phaC or BM116_RS12230.
- Coenzyme A + C10:0-Medium-chain length Polyhydroxyalkanoate. -> (R)-Hydroxydecanoyl-CoA + Medium-chain length Polyhydroxyalkanoate growing. in the cytosol. DPHAPC100, encoded by phaZ.
- 3-Oxodecanoyl-CoA + H+ + Nicotinamide adenine dinucleotide phosphate - reduced <-> Nicotinamide adenine dinucleotide phosphate + (R)-Hydroxydecanoyl-CoA in the cytosol. 3R  3 Hydroxyacyl CoANADP oxidoreductase (EC 1.1.1.36), encoded by fabG.
- (R)-3-Hydroxydodecanoyl-CoA + Medium-chain length Polyhydroxyalkanoate growing. -> Coenzyme A + C12:0-Medium-chain length Polyhydroxyalkanoate. in the cytosol. PHAPC120, encoded by phaC or BM116_RS12230.
- Coenzyme A + C12:0-Medium-chain length Polyhydroxyalkanoate. -> (R)-3-Hydroxydodecanoyl-CoA + Medium-chain length Polyhydroxyalkanoate growing. in the cytosol. DPHAPC120, encoded by phaZ.
- 3-Oxododecanoyl-CoA + H+ + Nicotinamide adenine dinucleotide phosphate - reduced <-> Nicotinamide adenine dinucleotide phosphate + (R)-3-Hydroxydodecanoyl-CoA in the cytosol. R  Hydroxyacyl CoANADP oxidoreductase, encoded by fabG.
- (R)-Hydroxydodecanoyl-5-en-CoA + Medium-chain length Polyhydroxyalkanoate growing. -> Coenzyme A + C12:1-Medium-chain length Polyhydroxyalkanoate. in the cytosol. PHAPC121, encoded by phaC or BM116_RS12230.
- Coenzyme A + C12:1-Medium-chain length Polyhydroxyalkanoate. -> (R)-Hydroxydodecanoyl-5-en-CoA + Medium-chain length Polyhydroxyalkanoate growing. in the cytosol. DPHAPC121, encoded by phaZ.
- (R)-3-hydroxytetradecanoyl-coa + Medium-chain length Polyhydroxyalkanoate growing. -> Coenzyme A + C14:0-Medium-chain length Polyhydroxyalkanoate. in the cytosol. PHAPC140, encoded by phaC or BM116_RS12230.
- Coenzyme A + C14:0-Medium-chain length Polyhydroxyalkanoate. -> (R)-3-hydroxytetradecanoyl-coa + Medium-chain length Polyhydroxyalkanoate growing. in the cytosol. DPHAPC140, encoded by phaZ.
- 3-Oxotetradecanoyl-CoA + H+ + Nicotinamide adenine dinucleotide phosphate - reduced <-> Nicotinamide adenine dinucleotide phosphate + (R)-3-hydroxytetradecanoyl-coa in the cytosol. 3R  3 Hydroxyacyl CoANADP oxidoreductase (EC 1.1.1.36), encoded by fabG.
- (R)-3-hydroxy-cis-myristol-7-eoyl-CoA + Medium-chain length Polyhydroxyalkanoate growing. -> Coenzyme A + C14:1-Medium-chain length Polyhydroxyalkanoate. in the cytosol. PHAPC141, encoded by phaC or BM116_RS12230.
- Coenzyme A + C14:1-Medium-chain length Polyhydroxyalkanoate. -> (R)-3-hydroxy-cis-myristol-7-eoyl-CoA + Medium-chain length Polyhydroxyalkanoate growing. in the cytosol. DPHAPC141, encoded by phaZ.
- (R)-Hydroxyhexanoyl-CoA + Medium-chain length Polyhydroxyalkanoate growing. -> Coenzyme A + C6:0-Medium-chain length Polyhydroxyalkanoate in the cytosol. PHAPC60, encoded by phaC or BM116_RS12230.
- Coenzyme A + C6:0-Medium-chain length Polyhydroxyalkanoate -> (R)-Hydroxyhexanoyl-CoA + Medium-chain length Polyhydroxyalkanoate growing. in the cytosol. DPHAPC60, encoded by phaZ.
- 3-Oxohexanoyl-CoA + H+ + Nicotinamide adenine dinucleotide phosphate - reduced <-> Nicotinamide adenine dinucleotide phosphate + (R)-Hydroxyhexanoyl-CoA in the cytosol. 3R  3 Hydroxyacyl CoANADP oxidoreductase (EC 1.1.1.36), encoded by fabG.

Genes: BM116_RS06720, phaZ, phaC, BM116_RS12230, fabG